L-homocysteine biosynthesis in Dissoconium aciculare CBS 342.82

Class: Amino-acid biosynthesis. Proteins placed by automatic annotation (unreviewed entries).

Sub-pathway: L-homocysteine from S-adenosyl-L-homocysteine
Step 1 of 1: adenosylhomocysteinase (EC 3.13.2.1). Genes: K489DRAFT_376763 (A0A6J3MHI5)
  S-adenosyl-L-homocysteine + H2O = L-homocysteine + adenosine [RHEA:21708]
